7-cyano-7-deazaguanine biosynthesis in Sulfurisphaera ohwakuensis

Class: Purine metabolism. Proteins placed by automatic annotation (unreviewed entries).

Member: 7-carboxy-7-deazaguanine synthase (EC 4.3.99.3). Genes: queE (D1869_08370, A0A650CHC7)
  6-carboxy-5,6,7,8-tetrahydropterin + H(+) = 7-carboxy-7-carbaguanine + NH4(+) [RHEA:27974]
Member: 7-cyano-7-deazaguanine synthase (EC 6.3.4.20). Genes: queC (D1869_12725, A0A650CKF2)
  7-carboxy-7-carbaguanine + NH4(+) + 2 ATP = 7-cyano-7-carbaguanine + 2 AMP + 2 diphosphate + 2 H(+) [RHEA:27982]
